Molybdopterin biosynthesis in Sandaracinomonas limnophila

Class: Cofactor biosynthesis. Proteins placed by automatic annotation (unreviewed entries).

Member: molybdopterin adenylyltransferase (EC 2.7.7.75). Genes: EOJ36_10360 (A0A437PMH9)
  molybdopterin + ATP + H(+) = adenylyl-molybdopterin + diphosphate [RHEA:31331]
Member: molybdopterin molybdotransferase (EC 2.10.1.1). Genes: EOJ36_06665 (A0A437PR25)
  adenylyl-molybdopterin + molybdate = Mo-molybdopterin + AMP + H(+) [RHEA:35047]
Member: GTP 3',8-cyclase (EC 4.1.99.22). Genes: moaA (EOJ36_04270, A0A437PTR9)
  GTP + AH2 + S-adenosyl-L-methionine = (8S)-3',8-cyclo-7,8-dihydroguanosine 5'-triphosphate + 5'-deoxyadenosine + L-methionine + A + H(+) [RHEA:49576]
Member: cyclic pyranopterin monophosphate synthase (EC 4.6.1.17). Genes: moaC (EOJ36_06655, A0A437PR13)
  (8S)-3',8-cyclo-7,8-dihydroguanosine 5'-triphosphate = cyclic pyranopterin phosphate + diphosphate [RHEA:49580]
